Cysteine and methionine metabolism in Cycloclasticus sp. (strain P1)
Subsystem of Path2Models BMID000000142644, a genome-scale metabolic model of Cycloclasticus sp. (strain P1). It holds 21 reactions and 16 genes.
The model assigns no subsystems; reactions are grouped by the KEGG pathway of their KEGG reaction, so a group may be only a fragment of its pathway. Arrows are two-way because the pipeline did not curate directions.

1. ATP:L-aspartate 4-phosphotransferase, EC 2.7.2.4
   ATP + L-aspartate(1-) <-> 4-phosphonato-L-aspartic acid(2-) + ADP  (intracellular)
   Genes: Q91_0862 or Q91_0889

2. L-Aspartate-4-semialdehyde:NADP+ oxidoreductase (phosphorylating), EC 1.2.1.11
   H(+) + 4-phosphonato-L-aspartic acid(2-) + NADPH <-> L-aspartate 4-semialdehyde + NADP(+) + phosphate  (intracellular)
   Genes: Q91_1395

3. L-Homoserine:NAD+ oxidoreductase, EC 1.1.1.3
   H(+) + NADH(2-) + L-aspartate 4-semialdehyde <-> L-homoserine zwitterion + NAD(+)  (intracellular)
   Genes: Q91_1043

4. L-homoserine:NADP+ oxidoreductase, EC 1.1.1.3
   H(+) + L-aspartate 4-semialdehyde + NADPH <-> L-homoserine zwitterion + NADP(+)  (intracellular)
   Genes: Q91_1043

5. Acetyl-CoA:L-homoserine O-acetyltransferase, EC 2.3.1.31
   CoA + O-acetyl-L-homoserine zwitterion <-> acetyl-CoA(4-) + L-homoserine zwitterion  (intracellular)
   Genes: Q91_0043

6. acetyl-CoA:L-serine O-acetyltransferase, EC 2.3.1.30
   CoA + O-acetyl-L-serine zwitterion <-> acetyl-CoA(4-) + L-serine  (intracellular)
   Genes: Q91_1261

7. S-methyl-5'-thioadenosine:phosphate S-methyl-5-thio-alpha-D-ribosyl-transferase, EC 2.4.2.28
   adenine + S-methyl-5-thio-alpha-D-ribose 1-phosphate(2-) <-> 5'-S-methyl-5'-thioadenosine + phosphate  (intracellular)
   Genes: Q91_0834

8. S-Adenosyl-L-homocysteine hydrolase, EC 3.3.1.1
   S-adenosyl-L-homocysteine + H2O <-> homocysteine zwitterion + adenosine  (intracellular)
   Genes: Q91_2159

9. O4-succinyl-L-homoserine:hydrogen sulfide S-(3-amino-3-carboxypropyl)transferase, EC 2.5.1.-, 2.5.1.48, 4.2.99.9
   O-succinyl-L-homoserinate(1-) + hydrogen sulfide <-> homocysteine zwitterion + succinate(2-)  (intracellular)
   Genes: Q91_1089

10. 5-Methyltetrahydrofolate:L-homocysteine S-methyltransferase, EC 2.1.1.13, 2.1.1.14
   L-methionine zwitterion + (6S)-5,6,7,8-tetrahydrofolate <-> homocysteine zwitterion + 5-methyltetrahydrofolate(2-)  (intracellular)
   Genes: Q91_1894 or Q91_0921

11. 5-Methyltetrahydropteroyltri-L-glutamate:L-homocysteine S-methyltransferase, EC 2.1.1.14
   homocysteine zwitterion + 5-methyltetrahydropteroyltri-L-glutamate(4-) <-> tetrahydropteroyltri-L-glutamate(4-) + L-methionine zwitterion  (intracellular)
   Genes: Q91_0921 or Q91_1894

12. ATP:L-methionine S-adenosyltransferase, EC 2.5.1.6
   H2O + ATP + L-methionine zwitterion <-> diphosphate(3-) + S-adenosyl-L-methionine + phosphate  (intracellular)
   Genes: Q91_2160

13. S-Adenosyl-L-methionine:DNA (cytosine-5-)-methyltransferase, EC 2.1.1.37
   H(+) + a DNA 5-methylcytosine + S-adenosyl-L-homocysteine <-> DNA-Cytosines + S-adenosyl-L-methionine  (intracellular)
   Genes: Q91_0137

14. S-Adenosyl-L-methionine:L-homocysteine S-methyltransferase, EC 2.1.1.-, 2.1.1.10
   H(+) + S-adenosyl-L-homocysteine + L-methionine zwitterion <-> homocysteine zwitterion + S-adenosyl-L-methionine  (intracellular)
   Genes: Q91_0921 or Q91_1894

15. Trimethylaminoacetate:L-homosysteine S-methyltransferase, EC 2.1.1.5
   homocysteine zwitterion + betaine <-> N,N-dimethylglycine zwitterion + L-methionine zwitterion  (intracellular)
   Genes: Q91_0921 or Q91_1894

16. O3-acetyl-L-serine:hydrogen-sulfide 2-amino-2-carboxyethyltransferase, EC 2.5.1.47, 2.5.1.49, 2.5.1.65, 4.2.99.8
   acetate + L-cysteine zwitterion <-> O-acetyl-L-serine zwitterion + hydrogen sulfide  (intracellular)
   Genes: Q91_0828 or Q91_1615

17. O3-Acetyl-L-serine acetate-lyase (adding hydrogen sulfide), EC 2.5.1.47, 2.5.1.48
   H(+) + S-sulfo-L-cysteine + acetate <-> trioxidosulfanidosulfate(1-) + O-acetyl-L-serine zwitterion  (intracellular)
   Genes: Q91_0828

18. L-cysteate:2-oxoglutarate aminotransferase, EC 2.6.1.1
   2-oxoglutarate + L-cysteate(1-) <-> 3-sulfonatopyruvate(2-) + L-glutamate  (intracellular)
   Genes: Q91_0769

19. 3-sulfino-L-alanine:2-oxoglutarate aminotransferase, EC 2.6.1.-, 2.6.1.1
   2-oxoglutarate + 3-sulfino-L-alanine <-> 3-sulfinyl-pyruvate + L-glutamate  (intracellular)
   Genes: Q91_0769

20. L-Cysteine:2-oxoglutarate aminotransferase, EC 2.6.1.1, 2.6.1.3
   2-oxoglutarate + L-cysteine zwitterion <-> 3-mercaptopyruvate + L-glutamate  (intracellular)
   Genes: Q91_0769

21. L-cysteine:2-oxoglutarate aminotransferase, EC 2.6.1.1
   2-oxoglutarate + L-cysteine zwitterion <-> 3-mercaptopyruvate + glutamate(1-)  (intracellular)
   Genes: Q91_0769